Anaplerotic Reactions in Bdellovibrio exovorus JSS
Subsystem of EMBL GEMs Bdellovibrio exovorus JSS, a genome-scale metabolic model of Bdellovibrio exovorus JSS. It holds 4 reactions and 4 genes.
The model file names no subsystems; reactions are grouped by the subsystem or pathway that their identifiers have in BiGG, VMH, KEGG or MetaCyc, so a group may be only a fragment of its pathway.

reaction | equation | compartment | EC | gene rule | PMID
ME2: Malic enzyme (NADP) | L-Malate + NADP+ => CO2 + NADPH + Pyruvate | cytosol | 1.1.1.40 | WP_015469788.1 | -
PPA: Inorganic diphosphatase | H2O + Diphosphate => H+ + 2 Phosphate | cytosol | 3.6.1.1 | WP_015469518.1 or WP_015469610.1 | -
PPA2: Inorganic triphosphatase | H2O + Inorganic triphosphate => H+ + Phosphate + Diphosphate | cytosol | 3.6.1.25 | WP_015469518.1 | -
PPC: Phosphoenolpyruvate carboxylase | CO2 + H2O + Phosphoenolpyruvate => H+ + Oxaloacetate + Phosphate | cytosol | 4.1.1.31 | WP_083860487.1 | -